L-cysteine biosynthesis in Thioalkalivibrio halophilus

Class: Amino-acid biosynthesis. Proteins placed by automatic annotation (unreviewed entries).

Sub-pathway: L-cysteine from L-serine
Step 2 of 2: cysteine synthase (EC 2.5.1.47). Genes: B1A74_05310 (A0A1V2ZZM2)
  O-acetyl-L-serine + hydrogen sulfide = L-cysteine + acetate [RHEA:14829]
